Organism: Chloropsis hardwickii. Proteins placed by automatic annotation (unreviewed entries).

Member: phosphatidylinositol N-acetylglucosaminyltransferase (EC 2.4.1.198). Genes: Piga (CHLHAR_R03931, A0A850V5N6)
  a 1,2-diacyl-sn-glycero-3-phospho-(1D-myo-inositol) + UDP-N-acetyl-alpha-D-glucosamine = a 6-(N-acetyl-alpha-D-glucosaminyl)-1-(1,2-diacyl-sn-glycero-3-phospho)-1D-myo-inositol + UDP + H(+) [RHEA:14789]
Other members. Genes: Pigk (CHLHAR_R11524, A0A850UCG0), Pigo (CHLHAR_R08878, A0A850UHB4), Pigf (CHLHAR_R03082, A0A850UIT5), Pigl (CHLHAR_R11699, A0A850US18), Pigm (CHLHAR_R13746, A0A850UU63), Pigh (CHLHAR_R11101, A0A850UU84), Pign (CHLHAR_R12779, A0A850UVB2), Pigc (CHLHAR_R05538, A0A850UWL0), Pigw (CHLHAR_R03778, A0A850V2Y3), Pigu (CHLHAR_R01026, A0A850V339), Pigv (CHLHAR_R09010, A0A850V3T8), Pigx (CHLHAR_R00040, A0A850VCW0), Pigs (CHLHAR_R01990, A0A850VEJ5)

Pathway: glycosylphosphatidylinositol-anchor biosynthesis (glycolipid biosynthesis) in Chloropsis hardwickii.
